Valine, leucine and isoleucine biosynthesis - Coraliomargarita akajimensis
KEGG pathway caa00290
Organism: Coraliomargarita akajimensis (Prokaryotes > Bacteria > Verrucomicrobiota > Coraliomargarita)
The steps and any description are KEGG's general ones. This genome's genes are matched to them by orthology.
Class: Metabolism > Amino acid metabolism

Valine/isoleucine biosynthesis, pyruvate => valine / 2-oxobutanoate => isoleucine (module M00019, complete in this genome):
(1) Pyruvate => (S)-2-Acetolactate. (S)-2-Acetolactate + CO2 <=> 2 Pyruvate (R00226, EC 2.2.1.6). Catalysed by acetolactate synthase I/II/III large subunit: Caka_1071; acetolactate synthase I/III small subunit: Caka_1136.
(2) (S)-2-Acetolactate <=> 3-Hydroxy-3-methyl-2-oxobutanoic acid (R05071, EC 1.1.1.86). Catalysed by ketol-acid reductoisomerase: Caka_1137.
(3) 3-Hydroxy-3-methyl-2-oxobutanoic acid <=> (R)-2,3-Dihydroxy-3-methylbutanoate. (R)-2,3-Dihydroxy-3-methylbutanoate + NADP+ <=> 3-Hydroxy-3-methyl-2-oxobutanoic acid + NADPH + H+ (R04440, EC 1.1.1.86). Catalysed by ketol-acid reductoisomerase: Caka_1137.
Alternative to steps 2-3: (S)-2-Acetolactate => (R)-2,3-Dihydroxy-3-methylbutanoate. (R)-2,3-Dihydroxy-3-methylbutanoate + NADP+ <=> (S)-2-Acetolactate + NADPH + H+ (R04439, EC 1.1.1.86). Catalysed by ketol-acid reductoisomerase: Caka_1137.
(4) (R)-2,3-Dihydroxy-3-methylbutanoate => 3-Methyl-2-oxobutanoic acid. (R)-2,3-Dihydroxy-3-methylbutanoate <=> 3-Methyl-2-oxobutanoic acid + H2O (R04441, EC 4.2.1.9). Catalysed by dihydroxy-acid dehydratase: Caka_2328.
(5) 3-Methyl-2-oxobutanoic acid => L-Valine. L-Valine + 2-Oxoglutarate <=> 3-Methyl-2-oxobutanoic acid + L-Glutamate (R01214, EC 2.6.1.42). Catalysed by branched-chain amino acid aminotransferase: Caka_1065.
(6) New starting compound: 2-Oxobutanoate => (S)-2-Aceto-2-hydroxybutanoate. Pyruvate + 2-Oxobutanoate <=> (S)-2-Aceto-2-hydroxybutanoate + CO2 (R08648, EC 2.2.1.6). Catalysed by acetolactate synthase I/II/III large subunit: Caka_1071; acetolactate synthase I/III small subunit: Caka_1136.
(7) (S)-2-Aceto-2-hydroxybutanoate <=> (R)-3-Hydroxy-3-methyl-2-oxopentanoate (R05069, EC 1.1.1.86). Catalysed by ketol-acid reductoisomerase: Caka_1137.
(8) (R)-3-Hydroxy-3-methyl-2-oxopentanoate <=> (R)-2,3-Dihydroxy-3-methylpentanoate. (R)-2,3-Dihydroxy-3-methylpentanoate + NADP+ <=> (R)-3-Hydroxy-3-methyl-2-oxopentanoate + NADPH + H+ (R05068, EC 1.1.1.86). Catalysed by ketol-acid reductoisomerase: Caka_1137.
(9) (R)-2,3-Dihydroxy-3-methylpentanoate => (S)-3-Methyl-2-oxopentanoic acid. (R)-2,3-Dihydroxy-3-methylpentanoate <=> (S)-3-Methyl-2-oxopentanoic acid + H2O (R05070, EC 4.2.1.9). Catalysed by dihydroxy-acid dehydratase: Caka_2328.
(10) (S)-3-Methyl-2-oxopentanoic acid => L-Isoleucine. L-Isoleucine + 2-Oxoglutarate <=> (S)-3-Methyl-2-oxopentanoic acid + L-Glutamate (R02199, EC 2.6.1.42). Catalysed by branched-chain amino acid aminotransferase: Caka_1065.

Leucine biosynthesis, 2-oxoisovalerate => 2-oxoisocaproate (module M00432, complete in this genome):
(1) 3-Methyl-2-oxobutanoic acid + Acetyl-CoA => alpha-Isopropylmalate. alpha-Isopropylmalate + CoA <=> Acetyl-CoA + 3-Methyl-2-oxobutanoic acid + H2O (R01213, EC 2.3.3.13). Catalysed by 2-isopropylmalate synthase: Caka_1486, Caka_1596.
(2) alpha-Isopropylmalate <=> (2R,3S)-3-Isopropylmalate. alpha-Isopropylmalate <=> 2-Isopropylmaleate + H2O (R03968, EC 4.2.1.33). Catalysed by 3-isopropylmalate/(R)-2-methylmalate dehydratase large subunit: Caka_2810; 3-isopropylmalate/(R)-2-methylmalate dehydratase small subunit: Caka_2811. Then: (2R,3S)-3-Isopropylmalate <=> 2-Isopropylmaleate + H2O (R04001, EC 4.2.1.33). Catalysed by 3-isopropylmalate/(R)-2-methylmalate dehydratase large subunit: Caka_2810; 3-isopropylmalate/(R)-2-methylmalate dehydratase small subunit: Caka_2811.
(3) (2R,3S)-3-Isopropylmalate => 4-Methyl-2-oxopentanoate. (2R,3S)-3-Isopropylmalate + NAD+ <=> (2S)-2-Isopropyl-3-oxosuccinate + NADH + H+ (R04426, EC 1.1.1.85). Catalysed by 3-isopropylmalate dehydrogenase: Caka_0187. Then: 4-Methyl-2-oxopentanoate + CO2 <=> (2S)-2-Isopropyl-3-oxosuccinate (R01652). Non-enzymatic.

Isoleucine biosynthesis, pyruvate => 2-oxobutanoate (module M00535, partly present):
(1) Pyruvate => (R)-2-Methylmalate. Reaction R07399. No gene is listed for this step.
(2) (R)-2-Methylmalate => 2-Methylmaleate. (R)-2-Methylmalate <=> 2-Methylmaleate + H2O (R03896, EC 4.2.1.35). Catalysed by 3-isopropylmalate/(R)-2-methylmalate dehydratase large subunit: Caka_2810; 3-isopropylmalate/(R)-2-methylmalate dehydratase small subunit: Caka_2811.
(3) 2-Methylmaleate => D-erythro-3-Methylmalate. 2-Methylmaleate + H2O <=> D-erythro-3-Methylmalate (R03898, EC 4.2.1.35). Catalysed by 3-isopropylmalate/(R)-2-methylmalate dehydratase large subunit: Caka_2810; 3-isopropylmalate/(R)-2-methylmalate dehydratase small subunit: Caka_2811.
(4) D-erythro-3-Methylmalate => 2-Oxobutanoate. 2-Oxobutanoate + CO2 + NADH + H+ <=> D-erythro-3-Methylmalate + NAD+ (R00994, EC 1.1.1.85). Catalysed by 3-isopropylmalate dehydrogenase: Caka_0187.

Further reactions:
L-Threonine => 2-Oxobutanoate. L-Threonine <=> 2-Oxobutanoate + Ammonia (R00996, EC 4.3.1.19). Catalysed by threonine dehydratase: Caka_2756.
L-Leucine <=> 4-Methyl-2-oxopentanoate. L-Leucine + 2-Oxoglutarate <=> 4-Methyl-2-oxopentanoate + L-Glutamate (R01090, EC 2.6.1.42). Catalysed by branched-chain amino acid aminotransferase: Caka_1065.

Modules complete in this genome:
Valine/isoleucine biosynthesis, pyruvate => valine / 2-oxobutanoate => isoleucine (M00019)
Isoleucine biosynthesis, threonine => 2-oxobutanoate => isoleucine (M00570)
Leucine biosynthesis, 2-oxoisovalerate => 2-oxoisocaproate (M00432)
